Organism: Jejuia pallidilutea. Proteins placed by automatic annotation (unreviewed entries).

Sub-pathway: D-glyceraldehyde 3-phosphate and acetaldehyde from 2-deoxy-alpha-D-ribose 1-phosphate
Step 2 of 2: deoxyribose-phosphate aldolase (EC 4.1.2.4). Genes: deoC (JCM19538_2935, A0A090W565), deoC (JCM19538_2942, A0A090W9B2)
  2-deoxy-D-ribose 5-phosphate = D-glyceraldehyde 3-phosphate + acetaldehyde [RHEA:12821]

Pathway: 2-deoxy-D-ribose 1-phosphate degradation (carbohydrate degradation) in Jejuia pallidilutea.
